Urea cycle in Alternaria atra

Class: Nitrogen metabolism. Proteins placed by automatic annotation (unreviewed entries).

Sub-pathway: L-ornithine and urea from L-arginine
Step 1 of 1: arginase (EC 3.5.3.1). Genes: ALTATR162_LOCUS10996 (A0A8J2IN85)
  L-arginine + H2O = urea + L-ornithine [RHEA:20569]
